Organism: Sulfurimicrobium lacus. Proteins placed by automatic annotation (unreviewed entries).

Sub-pathway: 1,4-dihydroxy-2-naphthoate from chorismate
Step 2 of 7: 2-succinyl-5-enolpyruvyl-6-hydroxy-3-cyclohexene-1-carboxylic-acid synthase (EC 2.2.1.9). Genes: menD (SKTS_11430, A0A6F8VAW9)
  isochorismate + 2-oxoglutarate + H(+) = 5-enolpyruvoyl-6-hydroxy-2-succinyl-cyclohex-3-ene-1-carboxylate + CO2 [RHEA:25593]
Step 6 of 7: 1,4-dihydroxy-2-naphthoyl-CoA synthase (EC 4.1.3.36). Genes: menB (SKTS_11320, A0A6F8VB65)
  2-succinylbenzoyl-CoA + H(+) = 1,4-dihydroxy-2-naphthoyl-CoA + H2O [RHEA:26562]

Pathway: 1,4-dihydroxy-2-naphthoate biosynthesis (quinol/quinone metabolism) in Sulfurimicrobium lacus.
